Organism: Panicum virgatum
Source: PlantRegMap (part 2 of 4)

Genes with the motif in their promoter, continued:
Pavir.3KG093800 Pavir.3KG094100 Pavir.3KG094600 Pavir.3KG095700 Pavir.3KG098500 Pavir.3KG099100 Pavir.3KG102600 Pavir.3KG110100 Pavir.3KG111500 Pavir.3KG113100 Pavir.3KG115300 Pavir.3KG115400 Pavir.3KG116200 Pavir.3KG116300 Pavir.3KG118700 Pavir.3KG122400 Pavir.3KG122500 Pavir.3KG124600 Pavir.3KG125200 Pavir.3KG125900 Pavir.3KG128800 Pavir.3KG132400 Pavir.3KG133100 Pavir.3KG133900 Pavir.3KG136200
Pavir.3KG136300 Pavir.3KG138700 Pavir.3KG140500 Pavir.3KG140600 Pavir.3KG140700 Pavir.3KG142600 Pavir.3KG144600 Pavir.3KG145300 Pavir.3KG145400 Pavir.3KG146100 Pavir.3KG147000 Pavir.3KG147200 Pavir.3KG147800 Pavir.3KG148100 Pavir.3KG148700 Pavir.3KG150000 Pavir.3KG153700 Pavir.3KG157200 Pavir.3KG161400 Pavir.3KG163700 Pavir.3KG163800 Pavir.3KG167200 Pavir.3KG169000 Pavir.3KG169600 Pavir.3KG170000
Pavir.3KG170800 Pavir.3KG171300 Pavir.3KG171600 Pavir.3KG173000 Pavir.3KG174200 Pavir.3KG174900 Pavir.3KG176300 Pavir.3KG178400 Pavir.3KG178900 Pavir.3KG180100 Pavir.3KG182300 Pavir.3KG184500 Pavir.3KG184600 Pavir.3KG186700 Pavir.3KG192500 Pavir.3KG194900 Pavir.3KG205900 Pavir.3KG206100 Pavir.3KG208900 Pavir.3KG210900 Pavir.3KG214100 Pavir.3KG220100 Pavir.3KG222000 Pavir.3KG222400 Pavir.3KG224200
Pavir.3KG226700 Pavir.3KG231500 Pavir.3KG235700 Pavir.3KG240000 Pavir.3KG244300 Pavir.3KG244600 Pavir.3KG246200 Pavir.3KG247900 Pavir.3KG251600 Pavir.3KG252900 Pavir.3KG255000 Pavir.3KG255200 Pavir.3KG255600 Pavir.3KG255700 Pavir.3KG256100 Pavir.3KG258500 Pavir.3KG260800 Pavir.3KG261200 Pavir.3KG265800 Pavir.3KG268400 Pavir.3KG270200 Pavir.3KG270800 Pavir.3KG271600 Pavir.3KG271700 Pavir.3KG272600
Pavir.3KG276800 Pavir.3KG281400 Pavir.3KG285500 Pavir.3KG286400 Pavir.3KG287900 Pavir.3KG291500 Pavir.3KG292400 Pavir.3KG296600 Pavir.3KG297900 Pavir.3KG300600 Pavir.3KG301100 Pavir.3KG301900 Pavir.3KG307200 Pavir.3KG307400 Pavir.3KG308100 Pavir.3KG308900 Pavir.3KG309400 Pavir.3KG310300 Pavir.3KG310400 Pavir.3KG311700 Pavir.3KG311800 Pavir.3KG316400 Pavir.3KG317000 Pavir.3KG317200 Pavir.3KG317600
Pavir.3KG320200 Pavir.3KG323600 Pavir.3KG323800 Pavir.3KG326200 Pavir.3KG326600 Pavir.3KG327600 Pavir.3KG329200 Pavir.3KG329500 Pavir.3KG330700 Pavir.3KG331100 Pavir.3KG331800 Pavir.3KG332500 Pavir.3KG332700 Pavir.3KG334400 Pavir.3KG334900 Pavir.3KG335100 Pavir.3KG337200 Pavir.3KG337900 Pavir.3KG338600 Pavir.3KG339900 Pavir.3KG344100 Pavir.3KG347700 Pavir.3KG350400 Pavir.3KG351000 Pavir.3KG352100
Pavir.3KG354400 Pavir.3KG355300 Pavir.3KG356000 Pavir.3KG361500 Pavir.3KG362500 Pavir.3KG364300 Pavir.3KG365700 Pavir.3KG365900 Pavir.3KG368800 Pavir.3KG371500 Pavir.3KG372600 Pavir.3KG373800 Pavir.3KG375400 Pavir.3KG376600 Pavir.3KG377200 Pavir.3KG379100 Pavir.3KG380300 Pavir.3KG382900 Pavir.3KG386100 Pavir.3KG389200 Pavir.3KG392500 Pavir.3KG392700 Pavir.3KG392900 Pavir.3KG397900 Pavir.3KG403100
Pavir.3KG403800 Pavir.3KG406400 Pavir.3KG409100 Pavir.3KG410000 Pavir.3KG413200 Pavir.3KG416000 Pavir.3KG416500 Pavir.3KG421600 Pavir.3KG421900 Pavir.3KG422000 Pavir.3KG423300 Pavir.3KG423800 Pavir.3KG426800 Pavir.3KG430100 Pavir.3KG430200 Pavir.3KG431000 Pavir.3KG433700 Pavir.3KG435900 Pavir.3KG436900 Pavir.3KG438500 Pavir.3KG439300 Pavir.3KG439900 Pavir.3KG440900 Pavir.3KG441100 Pavir.3KG445100
Pavir.3KG445900 Pavir.3KG447500 Pavir.3KG454500 Pavir.3KG460300 Pavir.3KG462000 Pavir.3KG463900 Pavir.3KG465100 Pavir.3KG466200 Pavir.3KG467100 Pavir.3KG472900 Pavir.3KG473400 Pavir.3KG478600 Pavir.3KG483700 Pavir.3KG484400 Pavir.3KG484800 Pavir.3KG486200 Pavir.3KG489500 Pavir.3KG490400 Pavir.3KG491800 Pavir.3KG492000 Pavir.3KG492700 Pavir.3KG496600 Pavir.3KG496800 Pavir.3KG497200 Pavir.3KG498100
Pavir.3KG498800 Pavir.3KG499700 Pavir.3KG500800 Pavir.3KG502000 Pavir.3KG503400 Pavir.3KG503500 Pavir.3KG505200 Pavir.3KG511300 Pavir.3KG514400 Pavir.3KG514500 Pavir.3KG518600 Pavir.3KG526300 Pavir.3KG527800 Pavir.3KG530000 Pavir.3KG531800 Pavir.3KG532100 Pavir.3KG532900 Pavir.3KG533800 Pavir.3KG534400 Pavir.3KG540400 Pavir.3KG544700 Pavir.3KG545300 Pavir.3KG545800 Pavir.3KG546200 Pavir.3KG550000
Pavir.3KG550400 Pavir.3KG550600 Pavir.3KG553400 Pavir.3KG554200 Pavir.3KG558000 Pavir.3KG561800 Pavir.3KG561900 Pavir.3KG562000 Pavir.3KG563000 Pavir.3KG564100 Pavir.3KG564300 Pavir.3KG567500 Pavir.3KG569700 Pavir.3KG571300 Pavir.3KG572400 Pavir.3KG572500 Pavir.3KG575800 Pavir.3NG000100 Pavir.3NG001300 Pavir.3NG002700 Pavir.3NG005100 Pavir.3NG009700 Pavir.3NG012800 Pavir.3NG015700 Pavir.3NG017300
Pavir.3NG017900 Pavir.3NG025600 Pavir.3NG027600 Pavir.3NG027900 Pavir.3NG029700 Pavir.3NG034100 Pavir.3NG036200 Pavir.3NG036400 Pavir.3NG036500 Pavir.3NG038200 Pavir.3NG039500 Pavir.3NG039700 Pavir.3NG041400 Pavir.3NG043900 Pavir.3NG047100 Pavir.3NG047600 Pavir.3NG049000 Pavir.3NG049100 Pavir.3NG050600 Pavir.3NG050700 Pavir.3NG051300 Pavir.3NG055900 Pavir.3NG056200 Pavir.3NG056600 Pavir.3NG057400
Pavir.3NG058300 Pavir.3NG059900 Pavir.3NG061000 Pavir.3NG061600 Pavir.3NG061700 Pavir.3NG061800 Pavir.3NG063300 Pavir.3NG066500 Pavir.3NG066900 Pavir.3NG067100 Pavir.3NG069300 Pavir.3NG072600 Pavir.3NG074100 Pavir.3NG074300 Pavir.3NG075300 Pavir.3NG075600 Pavir.3NG075700 Pavir.3NG080100 Pavir.3NG081000 Pavir.3NG081400 Pavir.3NG082900 Pavir.3NG084900 Pavir.3NG085800 Pavir.3NG089800 Pavir.3NG093300
Pavir.3NG093600 Pavir.3NG095200 Pavir.3NG099900 Pavir.3NG101200 Pavir.3NG101500 Pavir.3NG102600 Pavir.3NG103000 Pavir.3NG105300 Pavir.3NG110200 Pavir.3NG110900 Pavir.3NG113200 Pavir.3NG113300 Pavir.3NG113400 Pavir.3NG117800 Pavir.3NG119800 Pavir.3NG120100 Pavir.3NG122000 Pavir.3NG122100 Pavir.3NG124700 Pavir.3NG125500 Pavir.3NG125600 Pavir.3NG128400 Pavir.3NG128800 Pavir.3NG131200 Pavir.3NG131700
Pavir.3NG132400 Pavir.3NG134500 Pavir.3NG135100 Pavir.3NG136100 Pavir.3NG139700 Pavir.3NG141400 Pavir.3NG144900 Pavir.3NG145700 Pavir.3NG146600 Pavir.3NG146700 Pavir.3NG148200 Pavir.3NG148300 Pavir.3NG149000 Pavir.3NG159200 Pavir.3NG160000 Pavir.3NG160300 Pavir.3NG164500 Pavir.3NG167100 Pavir.3NG168200 Pavir.3NG170600 Pavir.3NG173500 Pavir.3NG174400 Pavir.3NG180800 Pavir.3NG181300 Pavir.3NG181800
Pavir.3NG182100 Pavir.3NG185900 Pavir.3NG189000 Pavir.3NG191600 Pavir.3NG193100 Pavir.3NG193400 Pavir.3NG196700 Pavir.3NG198600 Pavir.3NG199700 Pavir.3NG202300 Pavir.3NG204000 Pavir.3NG206700 Pavir.3NG208000 Pavir.3NG208100 Pavir.3NG210200 Pavir.3NG211900 Pavir.3NG212100 Pavir.3NG212700 Pavir.3NG212900 Pavir.3NG213700 Pavir.3NG224300 Pavir.3NG226900 Pavir.3NG227100 Pavir.3NG230900 Pavir.3NG233000
Pavir.3NG233900 Pavir.3NG234400 Pavir.3NG237800 Pavir.3NG239200 Pavir.3NG241200 Pavir.3NG243600 Pavir.3NG245500 Pavir.3NG248000 Pavir.3NG248400 Pavir.3NG248600 Pavir.3NG250000 Pavir.3NG251200 Pavir.3NG251400 Pavir.3NG252000 Pavir.3NG253200 Pavir.3NG254200 Pavir.3NG256900 Pavir.3NG257000 Pavir.3NG257600 Pavir.3NG259700 Pavir.3NG260600 Pavir.3NG260700 Pavir.3NG266600 Pavir.3NG268200 Pavir.3NG270500
Pavir.3NG275000 Pavir.3NG278900 Pavir.3NG282000 Pavir.3NG284400 Pavir.3NG285900 Pavir.3NG291900 Pavir.3NG292000 Pavir.3NG293600 Pavir.3NG295500 Pavir.3NG297500 Pavir.3NG298200 Pavir.3NG302100 Pavir.3NG302400 Pavir.3NG306900 Pavir.3NG307200 Pavir.3NG312200 Pavir.3NG313200 Pavir.3NG316400 Pavir.3NG316900 Pavir.3NG317900 Pavir.3NG324200 Pavir.3NG325300 Pavir.3NG326300 Pavir.3NG327300 Pavir.4KG001600
Pavir.4KG005900 Pavir.4KG006000 Pavir.4KG006300 Pavir.4KG006700 Pavir.4KG006800 Pavir.4KG008200 Pavir.4KG008300 Pavir.4KG012400 Pavir.4KG014900 Pavir.4KG017300 Pavir.4KG017600 Pavir.4KG018800 Pavir.4KG019700 Pavir.4KG020600 Pavir.4KG022000 Pavir.4KG026700 Pavir.4KG027400 Pavir.4KG031600 Pavir.4KG033000 Pavir.4KG033100 Pavir.4KG033200 Pavir.4KG033600 Pavir.4KG033700 Pavir.4KG035200 Pavir.4KG035400
Pavir.4KG035500 Pavir.4KG037300 Pavir.4KG042200 Pavir.4KG043100 Pavir.4KG043300 Pavir.4KG045800 Pavir.4KG046600 Pavir.4KG047300 Pavir.4KG049500 Pavir.4KG049700 Pavir.4KG051000 Pavir.4KG052500 Pavir.4KG053100 Pavir.4KG053200 Pavir.4KG055500 Pavir.4KG056400 Pavir.4KG058900 Pavir.4KG060100 Pavir.4KG061900 Pavir.4KG062500 Pavir.4KG065400 Pavir.4KG065900 Pavir.4KG066800 Pavir.4KG070900 Pavir.4KG072100
Pavir.4KG072900 Pavir.4KG076500 Pavir.4KG078000 Pavir.4KG080500 Pavir.4KG088600 Pavir.4KG089400 Pavir.4KG095300 Pavir.4KG095400 Pavir.4KG096800 Pavir.4KG105300 Pavir.4KG107000 Pavir.4KG107900 Pavir.4KG111000 Pavir.4KG111900 Pavir.4KG114100 Pavir.4KG116300 Pavir.4KG117300 Pavir.4KG119000 Pavir.4KG123000 Pavir.4KG123900 Pavir.4KG124600 Pavir.4KG126800 Pavir.4KG127200 Pavir.4KG127700 Pavir.4KG132300
Pavir.4KG137200 Pavir.4KG137300 Pavir.4KG142700 Pavir.4KG142800 Pavir.4KG151000 Pavir.4KG155000 Pavir.4KG158000 Pavir.4KG158200 Pavir.4KG161100 Pavir.4KG163200 Pavir.4KG164600 Pavir.4KG165600 Pavir.4KG170100 Pavir.4KG172200 Pavir.4KG174900 Pavir.4KG179900 Pavir.4KG181200 Pavir.4KG185200 Pavir.4KG187100 Pavir.4KG188000 Pavir.4KG188200 Pavir.4KG189300 Pavir.4KG193300 Pavir.4KG197500 Pavir.4KG197600
Pavir.4KG202300 Pavir.4KG202400 Pavir.4KG203200 Pavir.4KG204100 Pavir.4KG205200 Pavir.4KG206500 Pavir.4KG206800 Pavir.4KG209500 Pavir.4KG209800 Pavir.4KG211400 Pavir.4KG212800 Pavir.4KG212900 Pavir.4KG213600 Pavir.4KG214300 Pavir.4KG214800 Pavir.4KG217200 Pavir.4KG217800 Pavir.4KG221500 Pavir.4KG221600 Pavir.4KG224200 Pavir.4KG224300 Pavir.4KG226300 Pavir.4KG229100 Pavir.4KG230200 Pavir.4KG232500
Pavir.4KG232600 Pavir.4KG233100 Pavir.4KG235700 Pavir.4KG236600 Pavir.4KG241000 Pavir.4KG242400 Pavir.4KG242600 Pavir.4KG242700 Pavir.4KG243500 Pavir.4KG244700 Pavir.4KG245200 Pavir.4KG246000 Pavir.4KG246100 Pavir.4KG246300 Pavir.4KG247300 Pavir.4KG251700 Pavir.4KG253500 Pavir.4KG257500 Pavir.4KG258700 Pavir.4KG259700 Pavir.4KG260300 Pavir.4KG261400 Pavir.4KG262400 Pavir.4KG263900 Pavir.4KG265900
Pavir.4KG267000 Pavir.4KG271100 Pavir.4KG271800 Pavir.4KG272800 Pavir.4KG273500 Pavir.4KG274200 Pavir.4KG275200 Pavir.4KG275900 Pavir.4KG276300 Pavir.4KG276400 Pavir.4KG278800 Pavir.4KG281600 Pavir.4KG282300 Pavir.4KG285200 Pavir.4KG285600 Pavir.4KG285700 Pavir.4KG287200 Pavir.4KG292200 Pavir.4KG292900 Pavir.4KG296000 Pavir.4KG296800 Pavir.4KG297100 Pavir.4KG297200 Pavir.4KG298400 Pavir.4KG298600
Pavir.4KG299200 Pavir.4KG302200 Pavir.4KG302300 Pavir.4KG302900 Pavir.4KG304700 Pavir.4KG306500 Pavir.4KG307700 Pavir.4KG309800 Pavir.4KG310900 Pavir.4KG313000 Pavir.4KG313800 Pavir.4KG314000 Pavir.4KG320900 Pavir.4KG321500 Pavir.4KG322700 Pavir.4KG323800 Pavir.4KG326400 Pavir.4KG326800 Pavir.4KG327800 Pavir.4KG328000 Pavir.4KG330000 Pavir.4KG330300 Pavir.4KG335500 Pavir.4KG335600 Pavir.4KG337800
Pavir.4KG338900 Pavir.4KG345900 Pavir.4KG346300 Pavir.4KG346400 Pavir.4KG350100 Pavir.4KG350400 Pavir.4KG350800 Pavir.4KG351800 Pavir.4KG354000 Pavir.4KG354700 Pavir.4KG356000 Pavir.4KG356400 Pavir.4KG356500 Pavir.4KG357400 Pavir.4KG358700 Pavir.4KG360300 Pavir.4KG361300 Pavir.4KG361400 Pavir.4KG363100 Pavir.4KG363400 Pavir.4KG363600 Pavir.4KG364100 Pavir.4KG364800 Pavir.4KG368200 Pavir.4KG368600
Pavir.4KG373200 Pavir.4KG375400 Pavir.4KG376300 Pavir.4KG386500 Pavir.4KG387400 Pavir.4KG390000 Pavir.4KG390100 Pavir.4KG392900 Pavir.4KG397500 Pavir.4KG399700 Pavir.4KG400800 Pavir.4KG402700 Pavir.4KG402800 Pavir.4KG403200 Pavir.4KG403900 Pavir.4KG406600 Pavir.4KG407200 Pavir.4KG407400 Pavir.4KG408300 Pavir.4KG409500 Pavir.4NG000500 Pavir.4NG000900 Pavir.4NG002900 Pavir.4NG007600 Pavir.4NG007700
Pavir.4NG008300 Pavir.4NG009400 Pavir.4NG009700 Pavir.4NG009900 Pavir.4NG010000 Pavir.4NG014400 Pavir.4NG016800 Pavir.4NG017300 Pavir.4NG017600 Pavir.4NG018700 Pavir.4NG023100 Pavir.4NG028100 Pavir.4NG029500 Pavir.4NG030700 Pavir.4NG031500 Pavir.4NG032200 Pavir.4NG033600 Pavir.4NG038200 Pavir.4NG039400 Pavir.4NG041100 Pavir.4NG043400 Pavir.4NG047400 Pavir.4NG047500 Pavir.4NG048100 Pavir.4NG052100
Pavir.4NG053100 Pavir.4NG055000 Pavir.4NG055700 Pavir.4NG055900 Pavir.4NG060500 Pavir.4NG062300 Pavir.4NG064100 Pavir.4NG064200 Pavir.4NG067800 Pavir.4NG068100 Pavir.4NG068600 Pavir.4NG069000 Pavir.4NG071700 Pavir.4NG071800 Pavir.4NG074400 Pavir.4NG076800 Pavir.4NG079300 Pavir.4NG080200 Pavir.4NG080400 Pavir.4NG082000 Pavir.4NG083400 Pavir.4NG084300 Pavir.4NG084500 Pavir.4NG086100 Pavir.4NG091600
Pavir.4NG091700 Pavir.4NG093200 Pavir.4NG093600 Pavir.4NG093700 Pavir.4NG101000 Pavir.4NG103600 Pavir.4NG105100 Pavir.4NG107700 Pavir.4NG112600 Pavir.4NG117900 Pavir.4NG118600 Pavir.4NG119400 Pavir.4NG121000 Pavir.4NG122200 Pavir.4NG124600 Pavir.4NG128400 Pavir.4NG135800 Pavir.4NG136500 Pavir.4NG136900 Pavir.4NG137400 Pavir.4NG138500 Pavir.4NG139900 Pavir.4NG140500 Pavir.4NG141000 Pavir.4NG141400
Pavir.4NG141500 Pavir.4NG146000 Pavir.4NG146300 Pavir.4NG148900 Pavir.4NG149800 Pavir.4NG152100 Pavir.4NG153000 Pavir.4NG153900 Pavir.4NG154600 Pavir.4NG156200 Pavir.4NG157000 Pavir.4NG159600 Pavir.4NG160500 Pavir.4NG162000 Pavir.4NG164700 Pavir.4NG167200 Pavir.4NG167500 Pavir.4NG167700 Pavir.4NG169000 Pavir.4NG170000 Pavir.4NG175500 Pavir.4NG179300 Pavir.4NG179900 Pavir.4NG180500 Pavir.4NG183000
Pavir.4NG188100 Pavir.4NG188200 Pavir.4NG188900 Pavir.4NG189000 Pavir.4NG190300 Pavir.4NG191200 Pavir.4NG192400 Pavir.4NG192800 Pavir.4NG192900 Pavir.4NG193600 Pavir.4NG196900 Pavir.4NG199400 Pavir.4NG199600 Pavir.4NG202500 Pavir.4NG202800 Pavir.4NG209100 Pavir.4NG210700 Pavir.4NG212800 Pavir.4NG215200 Pavir.4NG215700 Pavir.4NG218500 Pavir.4NG221600 Pavir.4NG221900 Pavir.4NG222800 Pavir.4NG223400
Pavir.4NG225000 Pavir.4NG226000 Pavir.4NG227000 Pavir.4NG227300 Pavir.4NG227900 Pavir.4NG230300 Pavir.4NG232900 Pavir.4NG235200 Pavir.4NG235600 Pavir.4NG237700 Pavir.4NG238100 Pavir.4NG238900 Pavir.4NG239100 Pavir.4NG239200 Pavir.4NG246000 Pavir.4NG248300 Pavir.4NG251000 Pavir.4NG252400 Pavir.4NG252500 Pavir.4NG253500 Pavir.4NG254600 Pavir.4NG256500 Pavir.4NG258200 Pavir.4NG259000 Pavir.4NG259300
Pavir.4NG260100 Pavir.4NG261400 Pavir.4NG264300 Pavir.4NG264700 Pavir.4NG265700 Pavir.4NG268200 Pavir.4NG270300 Pavir.4NG270800 Pavir.4NG271300 Pavir.4NG271400 Pavir.4NG271500 Pavir.4NG272700 Pavir.4NG273000 Pavir.4NG280100 Pavir.4NG281300 Pavir.4NG284100 Pavir.4NG286600 Pavir.4NG286700 Pavir.4NG287300 Pavir.4NG288900 Pavir.4NG289300 Pavir.4NG294000 Pavir.4NG295500 Pavir.4NG296600 Pavir.4NG302100
Pavir.4NG302300 Pavir.4NG302500 Pavir.4NG303900 Pavir.4NG304300 Pavir.4NG308500 Pavir.4NG311300 Pavir.4NG313700 Pavir.4NG314800 Pavir.4NG316900 Pavir.4NG318000 Pavir.4NG323600 Pavir.4NG324300 Pavir.4NG326700 Pavir.4NG328200 Pavir.4NG328500 Pavir.4NG330400 Pavir.4NG334700 Pavir.4NG337400 Pavir.4NG338200 Pavir.4NG338300 Pavir.4NG338400 Pavir.4NG339800 Pavir.4NG340200 Pavir.4NG340600 Pavir.4NG340900
Pavir.4NG341400 Pavir.4NG344200 Pavir.4NG344800 Pavir.4NG345200 Pavir.5KG000800 Pavir.5KG002100 Pavir.5KG003200 Pavir.5KG004600 Pavir.5KG005300 Pavir.5KG005800 Pavir.5KG006200 Pavir.5KG006400 Pavir.5KG013400 Pavir.5KG017500 Pavir.5KG020800 Pavir.5KG024100 Pavir.5KG024200 Pavir.5KG026500 Pavir.5KG032100 Pavir.5KG032600 Pavir.5KG035000 Pavir.5KG045400 Pavir.5KG045600 Pavir.5KG046600 Pavir.5KG048300
Pavir.5KG052800 Pavir.5KG056100 Pavir.5KG056700 Pavir.5KG058600 Pavir.5KG059200 Pavir.5KG059700 Pavir.5KG059800 Pavir.5KG064700 Pavir.5KG064800 Pavir.5KG065200 Pavir.5KG066100 Pavir.5KG067000 Pavir.5KG068900 Pavir.5KG070800 Pavir.5KG072400 Pavir.5KG076000 Pavir.5KG076500 Pavir.5KG076900 Pavir.5KG079100 Pavir.5KG079200 Pavir.5KG088400 Pavir.5KG090100 Pavir.5KG091200 Pavir.5KG093100 Pavir.5KG094400
Pavir.5KG101300 Pavir.5KG102600 Pavir.5KG103500 Pavir.5KG105700 Pavir.5KG107100 Pavir.5KG108100 Pavir.5KG109800 Pavir.5KG110700 Pavir.5KG110900 Pavir.5KG111100 Pavir.5KG117100 Pavir.5KG118900 Pavir.5KG119000 Pavir.5KG120100 Pavir.5KG124300 Pavir.5KG124500 Pavir.5KG126400 Pavir.5KG129700 Pavir.5KG129800 Pavir.5KG132000 Pavir.5KG135400 Pavir.5KG136900 Pavir.5KG138300 Pavir.5KG140100 Pavir.5KG144000
Pavir.5KG144300 Pavir.5KG144900 Pavir.5KG145700 Pavir.5KG154200 Pavir.5KG155300 Pavir.5KG155900 Pavir.5KG157600 Pavir.5KG158200 Pavir.5KG158800 Pavir.5KG161300 Pavir.5KG163300 Pavir.5KG167700 Pavir.5KG170500 Pavir.5KG173500 Pavir.5KG174300 Pavir.5KG175900 Pavir.5KG176800 Pavir.5KG179400 Pavir.5KG180400 Pavir.5KG181200 Pavir.5KG181600 Pavir.5KG181700 Pavir.5KG184600 Pavir.5KG184800 Pavir.5KG186200
Pavir.5KG187100 Pavir.5KG188200 Pavir.5KG189000 Pavir.5KG189700 Pavir.5KG191800 Pavir.5KG191900 Pavir.5KG193700 Pavir.5KG194400 Pavir.5KG195800 Pavir.5KG198100 Pavir.5KG198200 Pavir.5KG198500 Pavir.5KG205300 Pavir.5KG208000 Pavir.5KG208500 Pavir.5KG209500 Pavir.5KG210200 Pavir.5KG211100 Pavir.5KG212200 Pavir.5KG213600 Pavir.5KG213800 Pavir.5KG213900 Pavir.5KG214700 Pavir.5KG214800 Pavir.5KG220600
Pavir.5KG221200 Pavir.5KG222000 Pavir.5KG224800 Pavir.5KG227300 Pavir.5KG228300 Pavir.5KG230300 Pavir.5KG232000 Pavir.5KG236000 Pavir.5KG237400 Pavir.5KG237500 Pavir.5KG239100 Pavir.5KG240400 Pavir.5KG243800 Pavir.5KG244200 Pavir.5KG248600 Pavir.5KG248900 Pavir.5KG249000 Pavir.5KG251400 Pavir.5KG252400 Pavir.5KG253000 Pavir.5KG254300 Pavir.5KG254700 Pavir.5KG258200 Pavir.5KG260200 Pavir.5KG261000
Pavir.5KG261200 Pavir.5KG262600 Pavir.5KG263300 Pavir.5KG267800 Pavir.5KG270900 Pavir.5KG273400 Pavir.5KG278700 Pavir.5KG279000 Pavir.5KG279300 Pavir.5KG283200 Pavir.5KG284400 Pavir.5KG291900 Pavir.5KG292000 Pavir.5KG294900 Pavir.5KG296400 Pavir.5KG297900 Pavir.5KG301200 Pavir.5KG304400 Pavir.5KG309300 Pavir.5KG312000 Pavir.5KG312900 Pavir.5KG313100 Pavir.5KG313400 Pavir.5KG315400 Pavir.5KG316900
Pavir.5KG317800 Pavir.5KG319300 Pavir.5KG322600 Pavir.5KG324700 Pavir.5KG324900 Pavir.5KG325000 Pavir.5KG325300 Pavir.5KG328000 Pavir.5KG332600 Pavir.5KG335000 Pavir.5KG335300 Pavir.5KG337000 Pavir.5KG337300 Pavir.5KG345300 Pavir.5KG346200 Pavir.5KG348000 Pavir.5KG348600 Pavir.5KG348700 Pavir.5KG353700 Pavir.5KG354600 Pavir.5KG354800 Pavir.5KG358600 Pavir.5KG359400 Pavir.5KG361600 Pavir.5KG362400
Pavir.5KG364500 Pavir.5KG368200 Pavir.5KG368700 Pavir.5KG369500 Pavir.5KG371400 Pavir.5KG372000 Pavir.5KG372400 Pavir.5KG372600 Pavir.5KG385300 Pavir.5KG386900 Pavir.5KG387400 Pavir.5KG388500 Pavir.5KG389100 Pavir.5KG394300 Pavir.5KG394400 Pavir.5KG397000 Pavir.5KG397200 Pavir.5KG398200 Pavir.5KG399200 Pavir.5KG399600 Pavir.5KG402400 Pavir.5KG403200 Pavir.5KG403500 Pavir.5KG403800 Pavir.5KG407300
Pavir.5KG409200 Pavir.5KG409400 Pavir.5KG409500 Pavir.5KG410600 Pavir.5KG413400 Pavir.5KG413500 Pavir.5KG416300 Pavir.5KG418200 Pavir.5KG420700 Pavir.5KG425000 Pavir.5KG427700 Pavir.5KG427900 Pavir.5KG432200 Pavir.5KG435300 Pavir.5KG439200 Pavir.5KG440700 Pavir.5KG441500 Pavir.5KG446400 Pavir.5KG450400 Pavir.5KG455300 Pavir.5KG457800 Pavir.5KG457900 Pavir.5KG458900 Pavir.5KG467300 Pavir.5KG467900
Pavir.5KG469000 Pavir.5KG469200 Pavir.5KG471000 Pavir.5KG471600 Pavir.5KG474300 Pavir.5KG477200 Pavir.5KG480400 Pavir.5KG481900 Pavir.5KG483900 Pavir.5KG488500 Pavir.5KG493000 Pavir.5KG496700 Pavir.5KG509200 Pavir.5KG517300 Pavir.5KG517800 Pavir.5KG518700 Pavir.5KG519500 Pavir.5KG523700 Pavir.5KG523800 Pavir.5KG524500 Pavir.5KG529300 Pavir.5KG529400 Pavir.5KG529600 Pavir.5KG531900 Pavir.5KG534600
Pavir.5KG535400 Pavir.5KG537200 Pavir.5KG537300 Pavir.5KG538100 Pavir.5KG539000 Pavir.5KG539100 Pavir.5KG539300 Pavir.5KG545500 Pavir.5KG545600 Pavir.5KG546800 Pavir.5KG547900 Pavir.5KG550000 Pavir.5KG550400 Pavir.5KG550600 Pavir.5KG550700 Pavir.5KG561100 Pavir.5KG561200 Pavir.5KG563100 Pavir.5KG564100 Pavir.5KG565300 Pavir.5KG569000 Pavir.5KG572700 Pavir.5KG574700 Pavir.5KG574900 Pavir.5KG577600
Pavir.5KG578400 Pavir.5KG578700 Pavir.5KG578900 Pavir.5KG579000 Pavir.5KG579700 Pavir.5KG584900 Pavir.5KG585800 Pavir.5KG586200 Pavir.5KG586700 Pavir.5KG588000 Pavir.5KG591600 Pavir.5KG592800 Pavir.5KG594900 Pavir.5KG596000 Pavir.5KG596400 Pavir.5KG597800 Pavir.5KG601500 Pavir.5KG603300 Pavir.5KG608400 Pavir.5KG610300 Pavir.5KG611100 Pavir.5KG611200 Pavir.5KG612000 Pavir.5KG612100 Pavir.5KG612200
Pavir.5KG613100 Pavir.5KG613600 Pavir.5KG615600 Pavir.5KG615700 Pavir.5KG620000 Pavir.5KG624100 Pavir.5KG626300 Pavir.5KG630400 Pavir.5KG632900 Pavir.5KG634200 Pavir.5KG635100 Pavir.5KG637600 Pavir.5KG638800 Pavir.5KG641900 Pavir.5KG645500 Pavir.5KG647300 Pavir.5KG648200 Pavir.5KG651600 Pavir.5KG653400 Pavir.5KG654100 Pavir.5KG661800 Pavir.5KG661900 Pavir.5KG664200 Pavir.5KG664300 Pavir.5KG665400
Pavir.5KG665500 Pavir.5KG666400 Pavir.5KG668000 Pavir.5KG668100 Pavir.5KG672900 Pavir.5KG675000 Pavir.5KG677900 Pavir.5KG679000 Pavir.5KG680500 Pavir.5KG681700 Pavir.5KG684500 Pavir.5KG687700 Pavir.5KG688600 Pavir.5KG691100 Pavir.5KG698400 Pavir.5KG700100 Pavir.5KG702700 Pavir.5KG704000 Pavir.5KG705100 Pavir.5KG707100 Pavir.5KG709200 Pavir.5KG709300 Pavir.5KG712200 Pavir.5KG717900 Pavir.5KG719900
Pavir.5KG721700 Pavir.5KG723600 Pavir.5KG727300 Pavir.5KG730900 Pavir.5KG731100 Pavir.5KG732200 Pavir.5KG733500 Pavir.5KG734600 Pavir.5KG735100 Pavir.5KG736300 Pavir.5KG736800 Pavir.5KG738500 Pavir.5KG741000 Pavir.5KG741300 Pavir.5KG742300 Pavir.5KG742600 Pavir.5KG742900 Pavir.5KG743900 Pavir.5KG744500 Pavir.5KG744800 Pavir.5KG747800 Pavir.5KG748400 Pavir.5KG750900 Pavir.5KG751300 Pavir.5KG752700
Pavir.5KG752800 Pavir.5KG757700 Pavir.5KG760700 Pavir.5KG762000 Pavir.5KG762500 Pavir.5KG763300 Pavir.5KG764600 Pavir.5KG765000 Pavir.5KG766900 Pavir.5KG768400 Pavir.5KG770000 Pavir.5KG771200 Pavir.5KG772200 Pavir.5KG773600 Pavir.5KG775000 Pavir.5KG775100 Pavir.5KG778700 Pavir.5KG780300 Pavir.5NG002700 Pavir.5NG004800 Pavir.5NG005300 Pavir.5NG005700 Pavir.5NG008500 Pavir.5NG015200 Pavir.5NG015400

Regulon: Pavir.5KG044800 targets
